EMBL GEMs Saccharibacillus sacchari DSM 19268: Reactions with no subsystem
Organism: Saccharibacillus sacchari DSM 19268
18 reactions and 14 genes.

reaction | equation | compartment | EC | gene rule | PMID
ALCD3: Alcohol dehydrogenase (propanol) | NAD+ + 1-Propanol ⇌ H+ + NADH + Propanal | cytosol | 1.1.1.202 | WP_037291983.1 | -
CPPPGOAN2_1: Oxygen Independent coproporphyrinogen-III oxidase | 2 S-Adenosyl-L-methionine + Coproporphyrinogen III + 2 NADPH + 2 Ferredoxin (oxidized form 4:2) → 2 CO2 + 2 5'-Deoxyadenosine + 2 H+ + 2 L-Methionine + 2 NADP+ + Protoporphyrinogen IX + 2 Ferredoxin (reduced form 4:2) | cytosol | - | WP_084778527.1 | -
Growth: Biomass reaction | 0.000215957 10-Formyltetrahydrofolate + 0.497466 L-Alanine + 0.000215957 S-Adenosyl-L-methionine + 0.286451 L-Arginine + 0.233442 L-Asparagine + 0.233442 L-Aspartate + 52.4155 ATP + 0.00504062 Calcium + 0.00504062 Chloride + 0.000557809 CoA + 9.68419e-05 Co2+ + 0.129292 CTP + 0.000686609 Cu2+ + 0.0886878 L-Cysteine + 0.0253397 DATP + 0.0261638 DCTP + 0.0261638 DGTP + 0.0253397 DTTP + 0.000215957 FAD + 0.00650293 Fe2+ + 0.00756142 Fe3+ + 0.254849 L-Glutamine + 0.254849 L-Glutamate + 0.59329 Glycine + 0.208303 GTP + 47.0666 H2O + 0.0917461 L-Histidine + 0.281354 L-Isoleucine + 0.189029 Potassium + 0.436303 L-Leucine + 0.332324 L-Lysine + 0.148832 L-Methionine + 0.00840103 Magnesium + 0.000215957 5,10-Methylenetetrahydrofolate + 0.000669178 Mn2+ + 9.68419e-05 Menaquinol 8 + 0.00177318 NAD+ + 0.000432883 NADP+ + 0.179414 L-Phenylalanine + 0.214074 L-Proline + 0.000215957 Pyridoxal 5'-phosphate + 0.000215957 Riboflavin + 0.208977 L-Serine + 0.004201 Sulfate + 0.000215957 5,6,7,8-Tetrahydrofolate + 0.000215957 Thiamine diphosphate + 0.245675 L-Threonine + 0.0550478 L-Tryptophan + 0.133541 L-Tyrosine + 0.0968419 Undecaprenyl-diphospho-N-acetylmuramoyl-(N-acetylglucosamine)-L-ala-D-glu-meso-2,6-diaminopimeloyl-D-ala-D-ala + 0.139553 UTP + 0.409798 L-Valine + 0.000330231 Zinc → 52.2462 ADP + 52.2462 H+ + 52.242 Phosphate + 0.749462 Diphosphate | cytosol | - | - | -
CYSTAi: Cysteine transaminase irreversible | L-Glutamate + Mercaptopyruvate → 2-Oxoglutarate + L-Cysteine | cytosol | 2.6.1.3 | - | -
CYSLY3: Cysteine lyase (nadph) | L-Cysteine + H+ + NADPH → L-Alanine + Hydrogen sulfide + NADP+ | cytosol | - | WP_037286117.1 | -
SCYSSL_1: SCYSSL | 2 Reduced glutathione + S-Sulfo-L-cysteine ⇌ L-Cysteine + Oxidized glutathione + H+ + Sulfite | cytosol | - | - | -
SHSL1_1: O succinylhomoserine lyase  L cysteine | L-Cysteine + O-Succinyl-L-homoserine → H+ + Succinate + L Cystathionine | cytosol | - | WP_037283155.1 | -
CYSTGL_1: Cystathionine g lyase | H2O + L Cystathionine → 2-Oxobutanoate + L-Cysteine + Ammonium | cytosol | - | WP_051507444.1 | -
CYSTL_1: Cystathionine b lyase | H2O + L Cystathionine → L-Homocysteine + Ammonium + Pyruvate | cytosol | - | WP_051507444.1 | -
FLDO: NAD(P)H-flavin oxidoreductase | Reduced FMN + NADP+ → FMN + H+ + NADPH | cytosol | 1.5.1.39 | WP_037289436.1 | -
GTHPe_1: Glutathione peroxidase | Oxidized glutathione + 2 H2O ⇌ 2 Reduced glutathione + Hydrogen peroxide | extracellular space | - | WP_037283487.1 | -
HHDDI_1: 2-hydroxyhepta-2,4-diene-1,7-dioate isomerase | 2-Hydroxyhepta-2-4-dienedioate ⇌ 2-Oxohept-3-ene-1,7-dioate | cytosol | - | - | -
ICH: IMP cyclohydrolase | 5-Formamido-1-(5-phospho-D-ribosyl)imidazole-4-carboxamide → H2O + IMP | cytosol | 3.5.4.10 | WP_037284805.1 | -
KARA1i: Acetohydroxy acid isomeroreductase | (S)-2-Acetolactate + H+ + NADPH → (R)-2,3-Dihydroxy-3-methylbutanoate + NADP+ | cytosol | 1.1.1.86 | WP_037283260.1 | -
MMSAD1_1: Methylmalonate semialdehyde dehydrogenase | CoA + NAD+ + 2R 2 Methyl 3 oxopropanoate → CO2 + NADH + Propanoyl-CoA | cytosol | - | WP_037291024.1 | -
NCTPPRT: Nicotinate phosphoribosyltransferase | Nicotinate D-ribonucleotide + Diphosphate ⇌ H+ + Nicotinate + 5-Phospho-alpha-D-ribose 1-diphosphate | cytosol | - | WP_037282187.1 | -
PGK_1: Phosphoglycerate kinase | 3-Phospho-D-glyceroyl phosphate + ADP ⇌ 3-Phospho-D-glycerate + ATP | cytosol | - | WP_037285771.1 | -
PGM_1: Phosphoglycerate mutase | 3-Phospho-D-glycerate ⇌ D-Glycerate 2-phosphate | cytosol | 5.4.2.12 | WP_037285765.1 or WP_084777933.1 | -

Genes: WP_037291983.1, WP_084778527.1, WP_037286117.1, WP_051507444.1, WP_037289436.1, WP_037283487.1, WP_037284805.1, WP_037283260.1, WP_037291024.1, WP_037282187.1, WP_037285771.1, WP_037285765.1, WP_084777933.1, WP_037283155.1